# Glycosaminoglycan biosynthesis - heparan sulfate / heparin - Pseudochaenichthys georgianus (South Georgia icefish)
KEGG pathway pgeo00534
Organism: Pseudochaenichthys georgianus (South Georgia icefish) (Eukaryotes > Animals > Fishes > other Teleostei)
Genes are placed on KEGG's reference pathway by orthology. The organism may not use every step.
Class: Metabolism > Glycan biosynthesis and metabolism

Glycosaminoglycan biosynthesis, linkage tetrasaccharide (module M00057, complete in this genome)
1. [Protein]-L-serine => (Xyl)1 (Ser)1. UDP-D-xylose + [Protein]-L-serine <=> UDP + G00154 (R05925, EC 2.4.2.26). Catalysed by protein xylosyltransferase: 117450518, xylt2 (117451409), xylt1 (117454821).
2. (Xyl)1 (Ser)1 => (Gal)1 (Xyl)1 (Ser)1. UDP-D-galactose + G00154 <=> UDP + G00155 (R05926, EC 2.4.1.133). Catalysed by xylosylprotein 4-beta-galactosyltransferase: b4galt7 (117453976).
3. (Gal)1 (Xyl)1 (Ser)1 => (Gal)2 (Xyl)1 (Ser)1. UDP-D-galactose + G00155 <=> UDP + G00156 (R05927, EC 2.4.1.134). Catalysed by galactosylxylosylprotein 3-beta-galactosyltransferase: b3galt6 (117447155).
4. (Gal)2 (Xyl)1 (Ser)1 => (Gal)2 (GlcA)1 (Xyl)1 (Ser)1. UDP-D-glucuronate + G00156 <=> UDP + G00157 (R05928, EC 2.4.1.135). Catalysed by galactosylgalactosylxylosylprotein 3-beta-glucuronosyltransferase 3: b3gat3 (117463830).

Glycosaminoglycan biosynthesis, heparan sulfate backbone (module M00059, complete in this genome)
1. (Gal)2 (GlcA)1 (Xyl)1 (Ser)1 => (Gal)2 (GlcA)1 (GlcNAc)1 (Xyl)1 (Ser)1. UDP-N-acetyl-D-glucosamine + G00157 <=> UDP + G00162 (R05930, EC 2.4.1.223). Catalysed by alpha-1,4-N-acetylglucosaminyltransferase EXTL2: extl2 (117462739); alpha-1,4-N-acetylglucosaminyltransferase EXTL3: extl3 (117439554).
2. (Gal)2 (GlcA)1 (GlcNAc)1 (Xyl)1 (Ser)1 => (Gal)2 (GlcA)2 (GlcNAc)1 (Xyl)1 (Ser)1. UDP-D-glucuronate + G00162 <=> UDP + G00163 (R05935, EC 2.4.1.225). Catalysed by glucuronyl/N-acetylglucosaminyl transferase EXT2: ext2 (117467212).
3. (Gal)2 (GlcA)2 (GlcNAc)1 (Xyl)1 (Ser)1 => (Gal)2 (GlcA)2 (GlcNAc)2 (Xyl)1 (Ser)1. UDP-N-acetyl-D-glucosamine + G00163 <=> UDP + G00164 (R05936, EC 2.4.1.224). Catalysed by alpha-1,4-N-acetylglucosaminyltransferase EXTL3: extl3.

Further reactions
  G00164 + UDP-D-glucuronate <=> G00165 + UDP (R10138, EC 2.4.1.225). Catalysed by glucuronyl/N-acetylglucosaminyl transferase EXT2: ext2.
  G00165 + UDP-N-acetyl-D-glucosamine <=> G13062 + UDP (R10139, EC 2.4.1.224). Catalysed by glucuronyl/N-acetylglucosaminyl transferase EXT2: ext2.

Other genes on the map
  hs3st1l2 (117452505): [heparan sulfate]-glucosamine 3-sulfotransferase 1 [K01024; EC 2.8.2.23]
  hs3st1 (117454473): [heparan sulfate]-glucosamine 3-sulfotransferase 1 [K01024; EC 2.8.2.23]
  hs3st1l1 (117460013): [heparan sulfate]-glucosamine 3-sulfotransferase 1 [K01024; EC 2.8.2.23]
  glceb (117464774): heparosan-N-sulfate-glucuronate 5-epimerase [K01793; EC 5.1.3.17]
  117445045: heparan sulfate 2-O-sulfotransferase HS2ST1 [K02513; EC 2.8.2.-]
  hs2st1a (117462705): heparan sulfate 2-O-sulfotransferase HS2ST1 [K02513; EC 2.8.2.-]
  hs6st1a (117467273): heparan sulfate 6-O-sulfotransferase HS6ST1 [K02514; EC 2.8.2.-]
  ndst1a (117453687): heparan sulfate N-deacetylase/N-sulfotransferase NDST1 [K02576; EC 3.5.1.-, 2.8.2.8]
  ndst2a (117444654): heparan sulfate N-deacetylase/N-sulfotransferase NDST2 [K02577; EC 3.5.1.-, 2.8.2.8]
  hs3st2 (117442983): [heparan sulfate]-glucosamine 3-sulfotransferase 2 [K07808; EC 2.8.2.29]
  117464728: [heparan sulfate]-glucosamine 3-sulfotransferase 2 [K07808; EC 2.8.2.29]
  hs3st3b1a (117450535): [heparan sulfate]-glucosamine 3-sulfotransferase 3 [K07809; EC 2.8.2.30]
  hs3st3b1b (117464813): [heparan sulfate]-glucosamine 3-sulfotransferase 3 [K07809; EC 2.8.2.30]
  hs3st3l (117464988): [heparan sulfate]-glucosamine 3-sulfotransferase 3 [K07809; EC 2.8.2.30]
  117465221: [heparan sulfate]-glucosamine 3-sulfotransferase 3 [K07809; EC 2.8.2.30]
  hs6st2 (117454252): heparan sulfate 6-O-sulfotransferase HS6ST2 [K08102; EC 2.8.2.-]
  117456974: heparan sulfate 6-O-sulfotransferase HS6ST3 [K08103; EC 2.8.2.-]
  hs6st3b (117466174): heparan sulfate 6-O-sulfotransferase HS6ST3 [K08103; EC 2.8.2.-]

Modules complete in this genome
  Glycosaminoglycan biosynthesis, linkage tetrasaccharide (M00057)
  Glycosaminoglycan biosynthesis, heparan sulfate backbone (M00059)
